chlorophyll cycle

Organism: Solanum lycopersicum
Source: LycoCyc Gramene table (computationally predicted pathway/genome database)

Identifier: PWY-5068
Synonyms: chlorophyll b biosynthesis
Pathway class: Chlorophyll a Biosynthesis
Linked pathways: chlorophyll a -> chlorophyll a degradation; phytyl diphosphate -> phytyl diphosphate biosynthesis; chlorophyllide a -> chlorophyllide a biosynthesis I
Evidence in the reference record: computational
References: PMID 9770552

Summary (from the reference record of this pathway):
General Information: Chlorophyll a (Chla) and chlorophyll b (Chlb) are the light harvesting pigments that function to capture photons and transfer them to the reaction centers. Chla and Chlb share the same structure except for the side chain at C-7 which is a methyl group in Chla and a formyl group in Chlb. Whereas the biosynthesis of Chla has been widely reported (see chlorophyll a biosynthesis I and chlorophyll a biosynthesis II), that of Chlb has been more elusive. Although it has long been known that Chla appears before Chlb when chlorophyll synthesis begins, little was known of the formation of the formyl group of Chlb. The discovery of the chlorophyllide a oxidase (CAO) showed that this enzyme was sufficient for the transition of a- to b-type chlorophyll pigments [PMID 10758481, 10468639]. The subsequent reduction of Chlb, back to Chla (and its hydrolysis to chlorophyllide a) suggested the existence of a cyclic pathway for chlorophylls interconversion [PMID 8576141, 16228557].

Reaction steps:
1. chlorophyllide b + phytyl diphosphate + 2 H+ => chlorophyll b + diphosphate (EC 2.5.1.62; RXN-7674)
   no enzyme is linked to this step in the database
   follows step 7
2. chlorophyll b + NAD(P)H => 71-hydroxychlorophyll a + NAD(P)+ (EC 1.1.1.294; RXN-7678)
   no enzyme is linked to this step in the database
3. 71-hydroxychlorophyll a + 2 reduced ferredoxin [iron-sulfur] cluster + 2 H+ => chlorophyll a + 2 oxidized ferredoxin [iron-sulfur] cluster + H2O (EC 1.17.7.2; RXN-7679)
   no enzyme is linked to this step in the database
4. chlorophyll a + diphosphate => chlorophyllide a + phytyl diphosphate + H+ (EC 2.5.1.62; RXN1F-66)
   enzyme: chlorophyll synthetase, encoded by SGN-U573465
5. chlorophyllide a + dioxygen + NADPH + H+ => 71-hydroxychlorophyllide a + H2O + NADP+ (EC 1.13.12.14; RXN-7676)
   enzyme: chlorophyllide a oxygenase, encoded by SGN-U580293, SGN-U580788
6. 71-hydroxychlorophyllide a + dioxygen + NADPH + H+ => 71-dihydroxychlorophyllide a + H2O + NADP+ (EC 1.13.12.14; RXN-7677)
   enzyme: chlorophyllide a oxygenase, encoded by SGN-U580293, SGN-U580788
7. 71-dihydroxychlorophyllide a => chlorophyllide b + H2O (RXN-18400; spontaneous)

Genes (3): SGN-U573465, SGN-U580293, SGN-U580788
